Propanoate degradation in Gloeocapsopsis dulcis AAB1 = 1H9

Class: Organic acid metabolism. Proteins placed by automatic annotation (unreviewed entries).

Member: aconitate hydratase (EC 4.2.1.3); 2-methylisocitrate dehydratase (EC 4.2.1.99). Genes: BWI75_20180 (A0A6N8G376)
  citrate = D-threo-isocitrate [RHEA:10336]
  (2S,3R)-3-hydroxybutane-1,2,3-tricarboxylate = 2-methyl-cis-aconitate + H2O [RHEA:17941]
